phytol salvage pathway

Organism: Humulus lupulus
Source: HopCyc enzyme list, placed on PMN pathways by enzyme name (computationally predicted pathway/genome database)

Identifier: PWY-5107
Synonyms: phytyl-PP biosynthesis (from phytol); phytyl-diphosphate biosynthesis (from phytol)
Pathway class: Diterpenoid Biosynthesis
Linked pathways: phytyl diphosphate -> vitamin E biosynthesis (tocopherols) -> phylloquinol biosynthesis; phytol -> chlorophyll a degradation I
Evidence in the reference record: experimental
References: PMID 16306049, 16361393

Summary (from the reference record of this pathway):
General Information: During senescence chlorophyll is degraded by chlorophyllase. This results in the release of large amounts of chlorophyllide and phytol. Although the degradation pathway of chlorophyllide (see chlorophyll a degradation I) has been the subject of a number of studies, the fate of phytol is not so clear. It has been shown that chlorophyll degradation is linked to vitamin E biosynthesis (tocopherols) during senescence, prompting the hypothesis that phytol released from chlorophyll might be channeled into tocopherol synthesis via a salvage pathway. This view was further supported by the phenotype of the Arabidopsis phytol kinase mutant vte5-1. Blocking the first step of phytol salvage, the mutant seed tocopherol levels were reduced to 20% of the wild type[PMID 16361393]. Feeding experiments of Arabidopsis seedlings with radioactive phytol have indeed shown that, besides chlorophyll, free phytol is incorporated into tocopherol and a variety of undefined lipid esters [PMID 16306049]. Moreover, although it is unlikely that large amounts of phytol released from chlorophyll degradation be incorporated into phylloquinone, this compound was nevertheless identified as a product of phytol recycling along with the other lipid esters [PMID 16306049]. Enzymatic steps: Although both enzyme activities required for this pathway (phytol kinase and phytyl-P kinase activities) have been detected in plants, only the enzymes catalyzing the phytol kinase reaction has been isolated: a mutant involved in tocopherol biosynthesis in Arabidopsis (vte5-1) has been shown to be affected in phytyl-P formation. The gene affected by the mutation was subsequently shown to encode a protein with phytol kinase activity when heterologously expressed in E. coli[PMID 16361393].

Reaction steps:
1. phytol + CTP => H+ + phytyl monophosphate + CDP (EC 2.7.1.182; RXN-7683)
   enzyme: phytol kinase, encoded by 001991F.G1, 001595F.G1, 000569F.G43
2. phytyl monophosphate + a nucleoside triphosphate => phytyl diphosphate + a nucleoside diphosphate (EC 2.7.4; RXN-7763)
   no enzyme is linked to this step in the database

Genes (3): 001991F.G1, 001595F.G1, 000569F.G43
